Organism: Corallococcus terminator. Proteins placed by automatic annotation (unreviewed entries).

Sub-pathway: L-glutamate from L-proline
Step 1 of 2: proline dehydrogenase (EC 1.5.5.2). Genes: D7V88_33270 (A0A3A8HWS7)
  L-proline + a quinone = (S)-1-pyrroline-5-carboxylate + a quinol + H(+) [RHEA:23784]
Step 2 of 2: L-glutamate gamma-semialdehyde dehydrogenase (EC 1.2.1.88). Genes: pruA (D7V88_22725, A0A3A8IL64)
  L-glutamate 5-semialdehyde + NAD(+) + H2O = L-glutamate + NADH + 2 H(+) [RHEA:30235]

Pathway: L-proline degradation into L-glutamate (amino-acid degradation) in Corallococcus terminator.
